Organism: Sesamum indicum
Source: PlantRegMap
Method: promoter scan with the factor's binding motif, no further support

Genes with the motif in their promoter (277):
LOC105155536, LOC105155624, LOC105155689, LOC105155694, LOC105155887, LOC105155928, LOC105156022, LOC105156174, LOC105156185, LOC105156213, LOC105156250, LOC105156372, LOC105156393, LOC105156436, LOC105156476, LOC105156545, LOC105156605, LOC105156620, LOC105156623, LOC105156679, LOC105156721, LOC105156971, LOC105157001, LOC105157260, LOC105157354,
LOC105157684, LOC105158017, LOC105158101, LOC105158271, LOC105158604, LOC105158611, LOC105158628, LOC105158741, LOC105158745, LOC105158800, LOC105158972, LOC105159019, LOC105159074, LOC105159225, LOC105159288, LOC105159410, LOC105159436, LOC105159485, LOC105159584, LOC105159738, LOC105159760, LOC105159762, LOC105159819, LOC105159843, LOC105160024,
LOC105160035, LOC105160246, LOC105160320, LOC105160335, LOC105160747, LOC105161119, LOC105161171, LOC105161191, LOC105161210, LOC105161488, LOC105161526, LOC105161538, LOC105161629, LOC105161687, LOC105161715, LOC105161730, LOC105161811, LOC105161863, LOC105161915, LOC105161929, LOC105161961, LOC105161987, LOC105162092, LOC105162246, LOC105162276,
LOC105162334, LOC105162372, LOC105162374, LOC105162420, LOC105162555, LOC105162682, LOC105162742, LOC105162887, LOC105162993, LOC105163182, LOC105163320, LOC105163417, LOC105163476, LOC105163506, LOC105163889, LOC105163928, LOC105163958, LOC105163968, LOC105164126, LOC105164155, LOC105164279, LOC105164445, LOC105164458, LOC105164648, LOC105164740,
LOC105164776, LOC105164858, LOC105164914, LOC105164941, LOC105164945, LOC105164965, LOC105165423, LOC105165476, LOC105165480, LOC105165629, LOC105165633, LOC105165635, LOC105165637, LOC105165647, LOC105165716, LOC105165827, LOC105165885, LOC105165922, LOC105165923, LOC105165976, LOC105166083, LOC105166226, LOC105166246, LOC105166256, LOC105166426,
LOC105166503, LOC105166510, LOC105166599, LOC105166642, LOC105166777, LOC105166808, LOC105166842, LOC105166953, LOC105167088, LOC105167234, LOC105167302, LOC105167445, LOC105167516, LOC105167538, LOC105167810, LOC105167863, LOC105167920, LOC105168010, LOC105168020, LOC105168226, LOC105168275, LOC105168307, LOC105168521, LOC105168586, LOC105168634,
LOC105168699, LOC105168821, LOC105168823, LOC105168847, LOC105169058, LOC105169071, LOC105169201, LOC105169274, LOC105169412, LOC105169491, LOC105169581, LOC105169612, LOC105169644, LOC105169716, LOC105169761, LOC105169829, LOC105170023, LOC105170129, LOC105170436, LOC105170437, LOC105170766, LOC105170852, LOC105170917, LOC105171035, LOC105171094,
LOC105171155, LOC105171193, LOC105171289, LOC105171449, LOC105171450, LOC105171659, LOC105171670, LOC105171722, LOC105171778, LOC105171847, LOC105172016, LOC105172018, LOC105172028, LOC105172048, LOC105172086, LOC105172405, LOC105172556, LOC105172691, LOC105172693, LOC105172802, LOC105173086, LOC105173097, LOC105173189, LOC105173222, LOC105173229,
LOC105173332, LOC105173342, LOC105173398, LOC105173437, LOC105173468, LOC105173533, LOC105173768, LOC105173827, LOC105173866, LOC105173917, LOC105173930, LOC105174063, LOC105174464, LOC105174695, LOC105174824, LOC105174843, LOC105174859, LOC105174860, LOC105175105, LOC105175257, LOC105175665, LOC105175943, LOC105176001, LOC105176026, LOC105176205,
LOC105176380, LOC105176391, LOC105176613, LOC105176614, LOC105176659, LOC105176694, LOC105176699, LOC105176712, LOC105176831, LOC105176906, LOC105177207, LOC105177245, LOC105177314, LOC105177347, LOC105177469, LOC105177477, LOC105177515, LOC105177731, LOC105177762, LOC105177818, LOC105177906, LOC105177966, LOC105178186, LOC105178244, LOC105178451,
LOC105178497, LOC105178585, LOC105178722, LOC105178726, LOC105178728, LOC105178737, LOC105178747, LOC105178803, LOC105178807, LOC105178989, LOC105179243, LOC105179260, LOC105179285, LOC105179289, LOC105179350, LOC105179549, LOC105179635, LOC105179662, LOC105179756, LOC105179835, LOC105180017, LOC105180260, LOC105180356, TRNAK-UUU, TRNAN-GUU,
TRNAR-ACG, TRNAT-UGU

Regulon: LOC105171085 targets
